RNA processing > mRNA silencing > miRNA pathway > DCL1-HYL1 miRNA biogenesis complex > component HYL1
Oropetium thomaeum, MapMan bin assignment (PLAZA 5.0)

Identifier: 16.9.2.1.2
Parent bin: RNA processing > mRNA silencing > miRNA pathway > DCL1-HYL1 miRNA biogenesis complex

Genes assigned to this bin (1):
- Ot_Chr3_g22286
